Path2Models BMID000000140800: Limonene and pinene degradation
Organism: Pseudovibrio sp. (strain FO-BEG1)
2 reactions and 7 genes.
The model assigns no subsystems; reactions are grouped by the KEGG pathway of their KEGG reaction, so a group may be only a fragment of its pathway. Arrows are two-way because the pipeline did not curate directions.

1. trans-2-Methyl-5-isopropylhexa-2,5-dienoyl-CoA hydro-lyase (MNXR4971_i), EC 4.2.1.17
   3-Hydroxy-2,6-dimethyl-5-methylene-heptanoyl-CoA <-> trans-2-Methyl-5-isopropylhexa-2,5-dienoyl-CoA + H2O  (intracellular)
   Genes: PSE_0406 or PSE_1729 or PSE_2084 or PSE_3595 or PSE_4973 or PSE_p0059 or PSE_p0319

2. cis-2-Methyl-5-isopropylhexa-2,5-dienoyl-CoA hydro-lyase (MNXR1023_i), EC 4.2.1.17
   3-Hydroxy-2,6-dimethyl-5-methylene-heptanoyl-CoA <-> cis-2-Methyl-5-isopropylhexa-2,5-dienoyl-CoA + H2O  (intracellular)
   Genes: PSE_0406 or PSE_1729 or PSE_2084 or PSE_3595 or PSE_4973 or PSE_p0059 or PSE_p0319